Organism: Syncephalastrum racemosum. Proteins placed by automatic annotation (unreviewed entries).

Sub-pathway: L-threonine from L-aspartate
Step 3 of 5: homoserine dehydrogenase (EC 1.1.1.3). Genes: BCR43DRAFT_559178 (A0A1X2HRF1)
  L-homoserine + NADP(+) = L-aspartate 4-semialdehyde + NADPH + H(+) [RHEA:15761]
Step 4 of 5: homoserine kinase (EC 2.7.1.39). Genes: BCR43DRAFT_470026 (A0A1X2HPS8)
  L-homoserine + ATP = O-phospho-L-homoserine + ADP + H(+) [RHEA:13985]

Not placed at a step:
Other members. Genes: BCR43DRAFT_445220 (A0A1X2H4I4)

Pathway: L-threonine biosynthesis (amino-acid biosynthesis) in Syncephalastrum racemosum.
